RNA biosynthesis > RNA polymerase II-dependent transcription > transcription elongation > SPT4-SPT5 transcription elongation complex > component SPT5
Oropetium thomaeum, MapMan bin assignment (PLAZA 5.0)

Identifier: 15.3.5.3.2
Parent bin: RNA biosynthesis > RNA polymerase II-dependent transcription > transcription elongation > SPT4-SPT5 transcription elongation complex

Genes assigned to this bin (1):
- Ot_Chr2_g17184
